Organism: Pisum sativum
Source: MapMan bin assignment (PLAZA 5.0)

Genes assigned to this bin (1):
- Psat1g166680

MapMan bin: Amino acid metabolism > biosynthesis > glutamate family > histidine > histidinol dehydrogenase
Identifier: 4.1.1.2.9
Parent bin: Amino acid metabolism > biosynthesis > glutamate family > histidine
